Pathway: Thiamine metabolism - Mesomycoplasma lagogenitalium
KEGG pathway mlag00730
Organism: Mesomycoplasma lagogenitalium (Prokaryotes > Bacteria > Mycoplasmatota > Mesomycoplasma)
Projected from a reference pathway through KEGG orthologs, so not all of it need apply to this organism.
Only part of this genome's gene assignments is listed here.
Class: Metabolism > Metabolism of cofactors and vitamins

Reactions
- Adenylyl-[sulfur-carrier protein] => Thiocarboxy-[sulfur-carrier protein]. [Enzyme]-S-sulfanylcysteine + Adenylyl-[sulfur-carrier protein] + Reduced acceptor <=> AMP + Thiocarboxy-[sulfur-carrier protein] + [Enzyme]-cysteine + Acceptor (R07461, EC 2.8.1.4). Catalysed by tRNA uracil 4-sulfurtransferase: thiI (QEG99_04285).
- Thiamin monophosphate => Thiamine. Thiamin monophosphate + H2O <=> Thiamine + Orthophosphate (R02135, EC 3.1.3.100). Catalysed by ribosome biogenesis GTPase / thiamine phosphate phosphatase: rsgA (QEG99_03695).
- Thiamin diphosphate => Thiamin monophosphate. Thiamin diphosphate + H2O <=> Thiamin monophosphate + Orthophosphate (R00615, EC 3.6.1.-). Catalysed by ribosome biogenesis GTPase / thiamine phosphate phosphatase: rsgA.
